L-valine biosynthesis in Brevibacterium casei S18

Class: Amino-acid biosynthesis. Proteins placed by automatic annotation (unreviewed entries).

Sub-pathway: L-valine from pyruvate
Step 1 of 4: acetolactate synthase (EC 2.2.1.6). Genes: ilvH (C272_09189, K9AHW7), C272_09184 (K9AWH5)
  2 pyruvate + H(+) = (2S)-2-acetolactate + CO2 [RHEA:25249]
Step 2 of 4: ketol-acid reductoisomerase (NADP(+)) (EC 1.1.1.86); ketol-acid reductoisomerase [NAD(P)(+)] (EC 1.1.1.383). Genes: ilvC (C272_09194, K9AHZ8)
  (2R)-2,3-dihydroxy-3-methylbutanoate + NADP(+) = (2S)-2-acetolactate + NADPH + H(+) [RHEA:22068]
  (2R,3R)-2,3-dihydroxy-3-methylpentanoate + NADP(+) = (S)-2-ethyl-2-hydroxy-3-oxobutanoate + NADPH + H(+) [RHEA:13493]
Step 3 of 4: dihydroxy-acid dehydratase (EC 4.2.1.9). Genes: ilvD (C272_11756, K9AXG1)
  (2R,3R)-2,3-dihydroxy-3-methylpentanoate = (S)-3-methyl-2-oxopentanoate + H2O [RHEA:27694]
  (2R)-2,3-dihydroxy-3-methylbutanoate = 3-methyl-2-oxobutanoate + H2O [RHEA:24809]
Step 4 of 4: branched-chain-amino-acid transaminase (EC 2.6.1.42). Genes: C272_09254 (K9ALL0)
  L-leucine + 2-oxoglutarate = 4-methyl-2-oxopentanoate + L-glutamate [RHEA:18321]
  L-valine + 2-oxoglutarate = 3-methyl-2-oxobutanoate + L-glutamate [RHEA:24813]
  L-isoleucine + 2-oxoglutarate = (S)-3-methyl-2-oxopentanoate + L-glutamate [RHEA:24801]
